Peptidoglycan recycling in Algimonas arctica

Class: Cell wall biogenesis. Proteins placed by automatic annotation (unreviewed entries).

Member: anhydro-N-acetylmuramic acid kinase (EC 2.7.1.170). Genes: anmK (GCM10009069_12850, A0A8J3CRM1)
  1,6-anhydro-N-acetyl-beta-muramate + ATP + H2O = N-acetyl-D-muramate 6-phosphate + ADP + H(+) [RHEA:24952]
